Organism: Rhinocladiella mackenziei CBS 650.93. Proteins placed by automatic annotation (unreviewed entries).

Sub-pathway: lanosterol from farnesyl diphosphate
Step 2 of 3: squalene monooxygenase (EC 1.14.14.17). Genes: Z518_01587 (A0A0D2IX03)
  squalene + reduced [NADPH--hemoprotein reductase] + O2 = (S)-2,3-epoxysqualene + oxidized [NADPH--hemoprotein reductase] + H2O + H(+) [RHEA:25282]

Pathway: lanosterol biosynthesis (terpene metabolism) in Rhinocladiella mackenziei CBS 650.93.
